EMBL GEMs Brevefilum fermentans, a genome-scale metabolic model of Brevefilum fermentans: subsystems with one or two reactions
The model file names no subsystems; reactions are grouped by the subsystem or pathway that their identifiers have in BiGG, VMH, KEGG or MetaCyc, so a group may be only a fragment of its pathway.

- CoA + 3-Oxoadipyl-CoA -> Acetyl-CoA + Succinyl-CoA in the cytosol. 3-oxoadipyl-CoA thiolase (EC 2.3.1.174), no gene assigned.
Subsystem: Benzoate degradation

- 4-Aminobutanal + H2O + NADP+ -> 4-Aminobutanoate + 2 H+ + NADPH in the cytosol. 4-Aminobutyraldehyde:NAD+ oxidoreductase (EC 1.2.1.3), no gene assigned.
Subsystem: Urea cycle and metabolism of amino groups

- N-Acetyl-D-glucosamine 6-phosphate <-> N-Acetyl-D-glucosamine 1-phosphate in the cytosol. Phosphoacetylglucosamine mutase (EC 5.4.2.3), no gene assigned.
Subsystem: Aminosugars metabolism

- FMN + H2O -> Phosphate + Riboflavin in the cytosol. ACP1 FMN (EC 3.1.3.2), encoded by WP_087861374.1.
Subsystem: Riboflavin metabolism

- Acetyl phosphate + H2O -> Acetate + H+ + Phosphate in the cytosol. Acylphosphatase (2) (EC 3.6.1.7), encoded by WP_087861472.1.
Subsystem: Pyruvate Met

- ATP + Deoxycytidine -> ADP + DCMP + H+ in the cytosol. Deoxycytidine kinase (EC 2.7.1.145, 2.7.1.213, 2.7.1.74), encoded by WP_087861378.1.
- ATP + Deoxyinosine -> ADP + DIMP in the cytosol. Deoxyinosine kinase, encoded by WP_087861162.1.
Subsystem: Nucleotides and nucleic acids

- DAMP + DATP <-> 2 DADP in the cytosol. Adenylate kinase (d form), encoded by WP_087861534.1.
Subsystem: Nucleotides

- Adenosine + GTP -> AMP + GDP + H+ in the cytosol. Adenosine kinase, encoded by WP_087862593.1.
- Adenosine + DGTP -> AMP + DGDP + H+ in the cytosol. Adenosine kinase, encoded by WP_087862593.1.
Subsystem: Purine synthesis

- D-Glyceraldehyde + H+ + NADPH -> Glycerol + NADP+ in the cytosol. Alcohol dehydrogenase  glycerol  NADP (EC 1.1.1.72), encoded by WP_087862838.1.
- ATP + Dihydroxyacetone -> ADP + Dihydroxyacetone phosphate + H+ in the cytosol. Dihydroxyacetone kinase (EC 2.7.1.29), encoded by WP_087863099.1.
Subsystem: Glycerolipid metabolism

- 2-Demethylmenaquinone 8 + S-Adenosyl-L-methionine + H+ -> S-Adenosyl-L-homocysteine + Menaquinol 8 in the cytosol. S-adenosylmethione:2-demthylmenaquinone methyltransferase (menaquinone 8), encoded by WP_087862533.1.
Subsystem: Ubiquinone Biosynthesis

- 199 H2O + Amylose (n=300 repeat units, alpha-1,4-glc) -> 100 D-Glucose + 100 Maltose in the extracellular space. Amylose hydrolysis by alpha-1,4-amylase, encoded by WP_087861326.1.
Subsystem: Starch metabolism

- Ornithine [cytosol] + L-Arginine [extracellular space] <-> L-Arginine [cytosol] + Ornithine [extracellular space]. Arginine/ornithine antiporter, no gene assigned.
Subsystem: ARG transport

- ATP + CoA + 4 H+ + Benzoate -> AMP + Diphosphate + Benzoyl-CoA in the cytosol. Benzoate CoA ligase (EC 6.2.1.25), no gene assigned.
- CoA + 4 H+ + O-Succinylbenzoyl-CoA <-> Succinyl-CoA + Benzoyl-CoA in the cytosol. Benzoylsuccinyl-CoA thiolase, no gene assigned.
Subsystem: Aromatic Compound degradation

- ATP + CO2 + Ammonium <-> ADP + Carbamoyl phosphate + 2 H+ in the cytosol. Carbamate kinase (EC 2.7.2.2), encoded by WP_087861356.1.
Subsystem: Nitrogen metabolism

- 2 H2O + Cellulose (n=6 repeating units) -> 3 Cellobiose in the cytosol. Celluase, no gene assigned.
Subsystem: Cellulose Metabolism

- 4 H+ [cytosol] + 0.5 O2 [cytosol] + Menaquinol 7 [cytosol] -> H2O [cytosol] + 4 H+ [extracellular space] + Menaquinone 7 [cytosol]. Menauinol oxidase  72 protons, no gene assigned.
- FMN + H+ + NADPH -> NADP+ + Flavin mononucleotide reduced in the cytosol. FMN reductase  NADPH dependent, encoded by WP_087863263.1.
Subsystem: Membrane bioenergetics

- ATP + Deoxyadenosine -> ADP + DAMP + H+ in the cytosol. Deoxyadenosine kinase (EC 2.7.1.76), encoded by WP_087861378.1.
- ATP + Deoxyguanosine -> ADP + DGMP + H+ in the cytosol. Deoxyguanosine kinase (EC 2.7.1.113, 2.7.1.145, 2.7.1.74), encoded by WP_087861162.1.
Subsystem: Purine metabolism

- H+ + NADPH + O2 + Palmitoyl-CoA (n-C16:0CoA) -> 2 H2O + Hexadecenoyl-CoA (n-C16:1CoA) + NADP+ in the cytosol. Palmitoyl CoA desaturase  n C160CoA   n C161CoA (EC 1.14.19.1), no gene assigned.
- 3 H+ + Malonyl-CoA + 2 NADPH + Octadecanoate (n-C18:0) -> CO2 + CoA + H2O + 2 NADP+ + Arachidic acid in the cytosol. FAS200, no gene assigned.
Subsystem: Fatty Acid Metabolism

- CoA + 2 H2O + 1,2-Dihydroxy-1,2-dihydrophenylacetyl-CoA -> (3S)-3-Hydroxyadipyl-CoA + Acetyl-CoA + H+ + H2 in the cytosol. 1,2-Dihydroxy-1,2-dihydrophenylacetyl-CoA Hydratase/Isomerase/Ketothiolase complex, no gene assigned.
Subsystem: Phenylacetyl-CoA pathway

- Farnesyl diphosphate + 7 Isopentenyl diphosphate -> 7 Diphosphate + All trans Decaprenyl diphosphate in the cytosol. Decaprenyl synthase (EC 2.5.1.91), no gene assigned.
- Isopentenyl diphosphate + All trans Decaprenyl diphosphate -> Diphosphate + Undecaprenyl diphosphate in the cytosol. Undecaprenyl-diphosphate synthase, encoded by WP_087861050.1.
Subsystem: Polyprenyl Metabolism

- ATP + CoA + Tetradecanoate (n-C14:0) -> AMP + Diphosphate + Tetradecanoyl-CoA (n-C14:0CoA) in the cytosol. Fatty acid  CoA ligase  tetradecanoate, encoded by WP_087862017.1.
Subsystem: Fatty Acid Degradation

- CO2 + H+ + Ferredoxin (reduced form 4:2) -> Formate + Ferredoxin (oxidized form 4:2) in the cytosol. Formate Dehydrogenase(Ferredoxin dependent), encoded by WP_087862136.1.
Subsystem: Wood Ljungadhl Pathway

- Methanesulfonate + O2 + Flavin mononucleotide reduced -> Formaldehyde + FMN + H+ + H2O + Sulfite in the cytosol. FmnRD dependent monooxygenase  methanesulfonate, no gene assigned.
Subsystem: Phosphate and sulfur

- Glycine + H+ + Lipoylprotein -> CO2 + S Aminomethyldihydrolipoylprotein in the cytosol. Glycine-cleavage complex (EC 1.4.4.2), encoded by WP_087862191.1 and WP_087862192.1.
Subsystem: Glycine, serine and threonine metabolism

- 5,6,7,8-Tetrahydrofolate + S Aminomethyldihydrolipoylprotein -> 5,10-Methylenetetrahydrofolate + Ammonium + Dihydrolipolprotein in the cytosol. Glycine cleavage complex (EC 2.1.2.10), no gene assigned.
Subsystem: One carbon pool by folate

- 3 H2O + Beta-1,3/1,4-glucan (Barley, n=4, Glc beta1->3,4 Glc) -> 4 D-Glucose in the cytosol. Glucan hydrolysis by beta-1,4- and beta-1,3 glucosidase, encoded by WP_087862837.1.
- 5 H2O + Beta-1,3/1,4-glucan (Barley, n=6, Glc beta1->3,4 Glc) -> 6 D-Glucose in the cytosol. Glucan hydrolysis by beta-1,4- and beta-1,3 glucosidase, encoded by WP_087862837.1.
Subsystem: Glucan Metabolism

- L-Glutamate + H2O + NAD+ -> 2-Oxoglutarate + H+ + NADH + Ammonium in the cytosol. Glutamate dehydrogenase  NAD (EC 1.4.1.4), encoded by WP_087861153.1.
- L-Glutamate + H2O + NADP+ <-> 2-Oxoglutarate + H+ + NADPH + Ammonium in the cytosol. Glutamate dehydrogenase (NADP) (EC 1.4.1.4), encoded by WP_087861153.1.
Subsystem: Glutamate metabolism

- 1124 H2O + Glycogen (n=1500 repeat units) (glc alpha 1,4/6 glc) -> 750 D-Glucose + 375 Maltose in the extracellular space. Glycogen hydrolysis by samylases, encoded by WP_087861326.1.
Subsystem: Glycogen Metabolism

- 2 H+ + NADH + Hydroxylamine -> H2O + NAD+ + Ammonium in the cytosol. Hydroxylamine reductase (EC 1.7.99.1), encoded by WP_087863211.1.
Subsystem: Nitrite metabolism

- CO2 + H2O <-> H+ + Bicarbonate in the cytosol. HCO3 equilibration reaction (EC 4.2.1.1), spontaneous (no gene).
Subsystem: Butanoate metabolism

- 2-Hydroxyhepta-2-4-dienedioate <-> 2-Oxohept-3-ene-1,7-dioate in the cytosol. 2-hydroxyhepta-2,4-diene-1,7-dioate isomerase, encoded by WP_087861806.1.
Subsystem: Tyrosine metabolism

- H2O + Laminaribiose -> 2 D-Glucose in the cytosol. Laminaribiase, encoded by WP_087862837.1.
Subsystem: Laminarine Metabolism

- GTP + H+ + D-Mannose 1-phosphate -> GDP-D-mannose + Diphosphate in the cytosol. Mannose 1 phosphate guanylyltransferase (EC 2.7.7.13), encoded by WP_087862043.1.
- NAD+ + D-Sorbitol -> D-Fructose + H+ + NADH in the cytosol. D sorbitol dehydrogenase  D fructose producing (EC 1.1.1.15), encoded by WP_087861130.1 or WP_087861368.1 or WP_087861752.1.
Subsystem: Fructose and mannose metabolism

- CoA + NAD+ + Propanal <-> H+ + NADH + Propanoyl-CoA in the cytosol. Methylmalonate-semialdehyde dehydrogenase (propanol) (EC 1.2.1.87), encoded by WP_087862070.1.
Subsystem: 1 2 Propanediol Catabolism

- CoA + Malonate semialdehyde + NAD+ -> Acetyl-CoA + CO2 + NADH in the cytosol. Methylmalonate-semialdehyde dehydrogenase (malonic semialdehyde) (EC 1.2.1.27), encoded by WP_087862070.1.
Subsystem: Inositol Metabolism

- 3 H2O + 3 NADP+ + Methanethiol <-> 4 H+ + Methanesulfonate + 3 NADPH in the cytosol. Metanesulfonate reductase  NADPH2 (EC 1.8.2.2), no gene assigned.
- 3 Menaquinol 8 [cytosol] + 2 H+ [periplasm] + Sulfite [periplasm] -> 3 Menaquinone 8 [cytosol] + 3 H2O [periplasm] + Hydrogen sulfide [periplasm]. Sulfite reductase (menaquinol) periplasmic, no gene assigned.
Subsystem: Sulfur metabolism

- H+ + Nicotinate + 5-Phospho-alpha-D-ribose 1-diphosphate -> Nicotinate D-ribonucleotide + Diphosphate in the cytosol. NAPRTase (EC 2.4.2.11), encoded by WP_087861686.1.
Subsystem: Nicotinate and nicotinamide metabolism

- ATP + H2O -> ADP + H+ + Phosphate in the cytosol. Nucleoside-triphosphatase (ATP) (EC 3.6.4.9), encoded by WP_087861299.1 or WP_087862923.1 or WP_087863233.1.
- ATP + H2O -> ADP + H+ + Phosphate in the cytosol. ATP maintenance requirement (EC 3.6.1.15, 3.6.1.3, 3.6.1.5), spontaneous (no gene).
Subsystem: Biomass and maintenance functions

- 5 H+ + Nitrite + 2 Ferredoxin (reduced form 4:2) -> H2O + 2 Ferredoxin (oxidized form 4:2) + Hydroxylamine in the cytosol. Nitrite Reductase (hydroxylamine forming), no gene assigned.
Subsystem: Nitrate Reduction Pathway

- H+ + Oxalate -> CO2 + Formate in the cytosol. Oxalate decarboxylase (EC 4.1.1.2), no gene assigned.
Subsystem: Photorespiration/Glyoxylate Degredation

- H+ + Pyruvate + Lipoamide -> CO2 + S-Acetyldihydrolipoamide in the cytosol. Pyruvate dehydrogenase (lipoamide) (EC 1.2.4.1), encoded by WP_087861248.1.
- CoA + S-Acetyldihydrolipoamide <-> Acetyl-CoA + Dihydrolipoamide in the cytosol. Pyruvate dehydrogenase (dihydrolipoamide) reversible (EC 2.3.1.12), no gene assigned.
Subsystem: Gluconeogenesis

- H2 + O2 + Phenylacetyl-CoA -> 1,2-Dihydroxy-1,2-dihydrophenylacetyl-CoA in the cytosol. Phenylacetyl-CoA oxygenase/reductase, no gene assigned.
Subsystem: Phenylalanine metabolism

- ATP + Bicarbonate + Propanoyl-CoA -> ADP + H+ + (S)-Methylmalonyl-CoA + Phosphate in the cytosol. Propionyl-CoA carboxylase (EC 6.4.1.3), encoded by WP_087862918.1.
Subsystem: Propanoate metabolism

- ATP + Diphosphate -> ADP + Inorganic triphosphate in the cytosol. Polyphosphate kinase, encoded by WP_087862812.1.
- ATP + Phosphate -> ADP + Diphosphate in the cytosol. Polyphosphate kinase, encoded by WP_087862812.1.
Subsystem: Respiration

- ATP + D-Ribulose 5-phosphate -> ADP + H+ + D-Ribulose 1,5-bisphosphate in the cytosol. Phosphoribulokinase (EC 2.7.1.19), encoded by WP_087861760.1.
Subsystem: Calvin cycle/Pentose phosphate pathway

- O2 + D-Ribulose 1,5-bisphosphate -> 2-Phosphoglycolate + 3-Phospho-D-glycerate + 2 H+ in the cytosol. Ribulose-bisphosphate carboxylase (EC 4.1.1.39), no gene assigned.
Subsystem: Carbon fixation

- ATP + D-Ribulose -> ADP + H+ + D-Ribulose 5-phosphate in the cytosol. RBK Dr (EC 2.7.1.16, 2.7.1.47), encoded by WP_087862362.1.
Subsystem: Pentose and glucuronate interconversions

- Pyruvate + L-Serine <-> L-Alanine + Hydroxypyruvate in the cytosol. Serine-pyruvate aminotransferase (EC 2.6.1.51), no gene assigned.
Subsystem: Alanine, aspartate and glutamate metabolism

- 8 H+ + Sulfite + 6 Reduced ferredoxin -> 3 H2O + Hydrogen sulfide + 6 Oxidized ferredoxin in the cytosol. Ferredoxin-sulfite reductase (EC 1.8.7.1), no gene assigned.
Subsystem: Sulfur Cysteine and methionine metabolism

- Hydrogen peroxide + Reduced thioredoxin -> 2 H2O + Oxidized thioredoxin in the cytosol. Hydrogen peroxide reductase (thioredoxin) (EC 1.11.1.16), encoded by WP_087861822.1 and WP_087862322.1.
Subsystem: Cofactor and Prosthetic Group Metabolism

- 2-Oxoglutarate + L-Tryptophan <-> L-Glutamate + Indolepyruvate in the cytosol. Tryptophan transaminase (EC 2.6.1.27), encoded by WP_087861258.1 or WP_087862448.1.
Subsystem: Tryptophan metabolism

- H2O + UDP-N-acetyl-D-glucosamine -> N-Acetyl-D-mannosamine + H+ + UDP in the cytosol. UDP-N-acetyl-D-glucosamine 2-epimerase (Hydrolysis) (EC 5.1.3.7), encoded by WP_087863277.1.
Subsystem: Aminosugar metabolism